# Protein export - Halocella sp. SP3-1
KEGG pathway hals03060
Organism: Halocella sp. SP3-1 (Prokaryotes > Bacteria > Clostridia > Halocella)
Genes are placed on KEGG's reference pathway by orthology. The organism may not use every step.
Class: Genetic Information Processing > Folding, sorting and degradation

[Genes]
* secY (D7D81_19075): preprotein translocase subunit SecY [K03076]
* secE (D7D81_19245): preprotein translocase subunit SecE [K03073]
* secG (D7D81_05855): preprotein translocase subunit SecG [K03075]
* secD (D7D81_10835): protein translocase subunit SecD [K03072]
* secF (D7D81_10840): protein translocase subunit SecF [K03074]
* yajC (D7D81_10825): preprotein translocase subunit YajC [K03210]
* D7D81_02705: protein translocase component YidC [K03217]
* secA (D7D81_05445): preprotein translocase subunit SecA [K03070; EC 7.4.2.8]
* D7D81_13915: signal recognition particle protein [K03106; EC 3.6.5.4]
* ffs (D7D81_03185): signal recognition particle sRNA large type [K01983]
* ftsY (D7D81_13945): signal recognition particle-docking protein FtsY [K03110]
* D7D81_07050: ArsA family ATPase [K01551; EC 7.3.2.7, 7.3.-.-]
* lepB (D7D81_10830): signal peptidase I [K03100; EC 3.4.21.89]
* lspA (D7D81_11620): signal peptidase II [K03101; EC 3.4.23.36]
